Organism: Spirodela polyrhiza
Source: MapMan bin assignment (MapMan store resource 545)

Genes assigned to this bin (9):
spipo10g0030500 spipo10g0031400 spipo10g0031500 spipo10g0031600 spipo10g0031700 spipo10g0031800 spipo10g0032000 spipo10g0032600 spipo19g0000900

MapMan bin: Protein homeostasis > proteolysis > serine-type peptidase activities > S8-class protease (subtilisin) families > protease (SBT5)
Identifier: 19.4.2.1.5
Parent bin: Protein homeostasis > proteolysis > serine-type peptidase activities > S8-class protease (subtilisin) families
